# RNA processing > RNA modification > mRNA methylation > N6-methyladenosine methylation reading > methylation reader (ECT)

Organism: Cardamine hirsuta
Source: MapMan bin assignment (PLAZA 5.0)

Genes assigned to this bin (11):
- CARHR009800
- CARHR027390
- CARHR037750
- CARHR045170
- CARHR072940
- CARHR078080
- CARHR087620
- CARHR088120
- CARHR092640
- CARHR271990
- CARHR274730

Identifier: 16.5.8.2.1
Parent bin: RNA processing > RNA modification > mRNA methylation > N6-methyladenosine methylation reading
